Organism: Carica papaya
Source: MapMan bin assignment (PLAZA 5.0)

Genes assigned to this bin (1):
- Cpa.g.sc83.89

MapMan bin: Protein biosynthesis > ribosome biogenesis > small ribosomal subunit (SSU) > SSU processome > pre-40S ribosomal subunit nuclear assembly > assembly factor (Sof1)
Identifier: 17.1.3.2.1.7
Parent bin: Protein biosynthesis > ribosome biogenesis > small ribosomal subunit (SSU) > SSU processome > pre-40S ribosomal subunit nuclear assembly
